Glycolysis in Sulfobacillus thermosulfidooxidans DSM 9293
Subsystem of EMBL GEMs Sulfobacillus thermosulfidooxidans DSM 9293, a genome-scale metabolic model of Sulfobacillus thermosulfidooxidans DSM 9293. It holds 3 reactions and 1 gene.
The model file names no subsystems; reactions are grouped by the subsystem or pathway that their identifiers have in BiGG, VMH, KEGG or MetaCyc, so a group may be only a fragment of its pathway.

- ATP + 2 H+ + 2-Dehydro-D-gluconate => ADP + 6-Phospho-2-dehydro-D-gluconate in the cytosol. Dehydrogluconokinase (EC 2.7.1.13), no gene assigned.
- NADPH + 6-Phospho-2-dehydro-D-gluconate <=> 6-Phospho-D-gluconate + 2 H+ + NADP+ in the cytosol. Phosphogluconate 2 dehydrogenase (EC 1.1.1.43), encoded by WP_084660621.1.
- FAD [cytosol] + D-Gluconate [periplasm] <=> FADH2 [cytosol] + 2-Dehydro-D-gluconate [periplasm]. GADktpp (EC 1.1.99.3), no gene assigned.